# WEE2
Organism: Homo sapiens
Modification: phosphorylation
Evidence: text mining, prediction, high-throughput screens or automatic expansion of pathway diagrams; not curated as such by hand; the effect may be indirect
Protein name: Wee1-like protein kinase 2

Proteins and sites reported downstream:
CDK1: Thr14 [REACH; PMID 22621333]